Organism: Fusarium sporotrichioides. Proteins placed by automatic annotation (unreviewed entries).

Member: 3-hydroxyisobutyrate dehydrogenase (EC 1.1.1.31). Genes: FSPOR_11216 (A0A395RHM1)
  3-hydroxy-2-methylpropanoate + NAD(+) = 2-methyl-3-oxopropanoate + NADH + H(+) [RHEA:17681]

Pathway: L-valine degradation (amino-acid degradation) in Fusarium sporotrichioides.
